Organism: Weissella koreensis. Proteins placed by automatic annotation (unreviewed entries).

Sub-pathway: UDP-N-acetyl-alpha-D-glucosamine from N-acetyl-alpha-D-glucosamine 1-phosphate
Step 1 of 1: UDP-N-acetylglucosamine diphosphorylase (EC 2.7.7.23); glucosamine-1-phosphate N-acetyltransferase (EC 2.3.1.157). Genes: glmU (FY536_02525, A0A7H1ML81)
  N-acetyl-alpha-D-glucosamine 1-phosphate + UTP + H(+) = UDP-N-acetyl-alpha-D-glucosamine + diphosphate [RHEA:13509]
  alpha-D-glucosamine 1-phosphate + acetyl-CoA = N-acetyl-alpha-D-glucosamine 1-phosphate + CoA + H(+) [RHEA:13725]

Pathway: UDP-N-acetyl-alpha-D-glucosamine biosynthesis (nucleotide-sugar biosynthesis) in Weissella koreensis.
